# Carbapenem biosynthesis - Actinomyces gaoshouyii
KEGG pathway actp00332
Organism: Actinomyces gaoshouyii (Prokaryotes > Bacteria > Actinomycetota > Actinomyces)
Derived from the reference map by orthology, which does not show that the pathway is active here.
Class: Metabolism > Biosynthesis of other secondary metabolites

Reactions:
  L-Glutamate => L-Glutamyl 5-phosphate. ATP + L-Glutamate <=> ADP + L-Glutamyl 5-phosphate (R00239, EC 2.7.2.11). Catalysed by glutamate 5-kinase: B6G06_03370.
  L-Glutamyl 5-phosphate => L-Glutamate 5-semialdehyde. L-Glutamate 5-semialdehyde + Orthophosphate + NADP+ <=> L-Glutamyl 5-phosphate + NADPH + H+ (R03313, EC 1.2.1.41). Catalysed by glutamate-5-semialdehyde dehydrogenase: B6G06_03380.
